A KEGG organism pathway
Organism: Streptomyces cadmiisoli (Prokaryotes > Bacteria > Actinomycetota > Streptomyces)
Genes are placed on KEGG's reference pathway by orthology. The organism may not use every step.

[Reaction sequence 1]
1. Nitrate <=> Nitrite. Nitrite + Acceptor + H2O <=> Nitrate + Reduced acceptor (R00798, EC 1.7.99.-). Catalysed by assimilatory nitrate reductase electron transfer subunit: DN051_26075; assimilatory nitrate reductase catalytic subunit: DN051_26110.
2. Nitrite => Ammonia. Ammonia + 3 NAD+ + 2 H2O <=> Nitrite + 3 NADH + 3 H+ (R00787, EC 1.7.1.15). Catalysed by nitrite reductase (NADH) large subunit: DN051_26070; nitrite reductase (NADH) small subunit: nirD (DN051_26065).

[Further reactions]
Ammonia => L-Glutamine. ATP + L-Glutamate + Ammonia <=> ADP + Orthophosphate + L-Glutamine (R00253, EC 6.3.1.2). Catalysed by glutamine synthetase: DN051_08330, DN051_27155, DN051_27270, glnA (DN051_27400), DN051_30585.
L-Glutamate <=> Ammonia. L-Glutamate + NAD+ + H2O <=> 2-Oxoglutarate + Ammonia + NADH + H+ (R00243, EC 1.4.1.2, 1.4.1.3). Catalysed by glutamate dehydrogenase (NAD(P)+): DN051_08445, DN051_41825; glutamate dehydrogenase: DN051_23670.
L-Glutamate <=> Ammonia. L-Glutamate + NADP+ + H2O <=> 2-Oxoglutarate + Ammonia + NADPH + H+ (R00248, EC 1.4.1.13, 1.4.1.3). Catalysed by glutamate dehydrogenase (NAD(P)+): DN051_08445, DN051_41825; glutamate synthase (NADPH) large chain: DN051_28270; glutamate synthase (NADPH) small chain: gltD (DN051_28275), gltD (DN051_28610).
L-Glutamine => L-Glutamate. 2 L-Glutamate + NADP+ <=> L-Glutamine + 2-Oxoglutarate + NADPH + H+ (R00114, EC 1.4.1.13). Catalysed by glutamate synthase (NADPH) large chain: DN051_28270; glutamate synthase (NADPH) small chain: gltD.
CO2 => HCO3-. HCO3- + H+ <=> CO2 + H2O (R10092, EC 4.2.1.1). Catalysed by carbonic anhydrase: DN051_05490, DN051_10695, DN051_18545, DN051_27940; carbonic anhydrase: DN051_42635.
2-Nitropropane => Nitrite. Ethylnitronate + Oxygen + Reduced FMN <=> Acetaldehyde + Nitrite + FMN + H2O (R00025, EC 1.13.12.16). Catalysed by nitronate monooxygenase: DN051_25750, DN051_42875, DN051_43105.
Formamide => Ammonia + Formate. Formamide + H2O <=> Formate + Ammonia (R00524, EC 3.5.1.49). Catalysed by formamidase: DN051_23155.
Nitrile => Ammonia. Nitrile + 2 H2O <=> Carboxylate + Ammonia (R00540, EC 3.5.5.1). Catalysed by nitrilase: DN051_42735.

[Other genes on the map]
DN051_23870: NarK/NasA family nitrate transporter [K02575]

The pathway described above: Nitrogen metabolism - Streptomyces cadmiisoli
KEGG pathway scad00910
Class: Metabolism > Energy metabolism
